Organism: Solanum lycopersicum

Inferred computationally, by protein orthology, from the curated rice pathway; names of forms and residue numbers follow that pathway's proteins.

Steps in order:

(1) 9-cis-epoxycarotenoid dioxygenase
Equation: 9'-cis-neoxanthin [plastid] + O2 [plastid] → C25-allenic-apo-aldehyde [plastid] + xanthoxin [cytosol]
Enzyme or catalyst: Homologues of 9-cis-epoxycarotenoid dioxygenase (LOC_Os03g44380) [plastid], 9-cis-epoxycarotenoid dioxygenase activity (EC 1.13.11.51)
Where:
  C25-allenic-apo-aldehyde = (3S,5R,6R)-3,5-dihydroxy-6,7-didehydro-5,6-dihydro-12'-apo-beta-caroten-12'-al
  xanthoxin = 2-cis,4-trans-xanthoxin
  Homologues of 9-cis-epoxycarotenoid dioxygenase (LOC_Os03g44380) = any of NCED1, NCED2
Next: step 2

(2) Xanthoxin dehydrogenase
Equation: NAD+ + xanthoxin → H+ + NADH + abscisic aldehyde
Compartment: cytosol
Enzyme or catalyst: Homologues of xanthoxin dehydrogenase (LOC_Os03g59610), oxidoreductase activity (EC 1)
Where:
  Homologues of xanthoxin dehydrogenase (LOC_Os03g59610) = any of LOC101254895, LOC101254297
Next: step 3

(3) Abscisic-aldehyde oxidase
Equation: H2O + O2 + abscisic aldehyde → ABA + H2O2
Compartment: cytosol
Enzyme or catalyst: Homologues of abscisic aldehyde oxidase (LOC_Os03g57680), aldehyde oxidase activity (EC 1.2.3.1)
Where:
  ABA = (+)-abscisate
  Homologues of abscisic aldehyde oxidase (LOC_Os03g57680) = any of TAO2, Solyc01g009235.1

Participating genes (6): LOC101254297, LOC101254895, NCED1, NCED2, Solyc01g009235.1, TAO2

Pathway: Abscisic acid biosynthesis
Plant Reactome R-SLY-1119374; GO: abscisic acid biosynthetic process (GO:0009688)

Part of: ABA biosynthesis and mediated signaling; Abscisic acid homeostasis